MapMan bin: Solute transport > channels > MCU calcium uniporter complex > regulator component MICU
Species: Panicum hallii
Database: MapMan bin assignment (PLAZA 5.0)
Identifier: 24.3.15.2
Parent bin: Solute transport > channels > MCU calcium uniporter complex

Genes assigned to this bin (2):
- Pahal.1G305200
- Pahal.7G209700
